# Redox homeostasis > glutathione-based redox regulation > glutathione biosynthesis

Organism: Manihot esculenta
Source: MapMan bin assignment (MapMan store resource 540)

Redox homeostasis > glutathione-based redox regulation > glutathione biosynthesis > gamma-glutamyl:cysteine ligase (2):
- LOC110609607 (glutamate--cysteine ligase, chloroplastic)
- manes.01g061500

Redox homeostasis > glutathione-based redox regulation > glutathione biosynthesis > glutathione synthetase (GS) (2):
- LOC110620972 (glutathione synthetase, chloroplastic)
- LOC110622968 (glutathione synthetase, chloroplastic)

Identifier: 10.3.1
Parent bin: Redox homeostasis > glutathione-based redox regulation
Child terms with annotated genes: Redox homeostasis > glutathione-based redox regulation > glutathione biosynthesis > gamma-glutamyl:cysteine ligase (2); Redox homeostasis > glutathione-based redox regulation > glutathione biosynthesis > glutathione synthetase (GS) (2)
